# Cell cycle organisation > mitosis and meiosis > chromatin condensation > condensin I/II complex > component CAP-E2/SMC2

Organism: Capsicum annuum
Source: MapMan bin assignment (PLAZA 5.0)

Genes assigned to this bin (1):
- CAN.G48.39

Identifier: 13.3.1.1.2
Parent bin: Cell cycle organisation > mitosis and meiosis > chromatin condensation > condensin I/II complex
